Organism: Alkalibacterium gilvum. Proteins placed by automatic annotation (unreviewed entries).

Sub-pathway: nicotinate D-ribonucleotide from nicotinate
Step 1 of 1: nicotinate phosphoribosyltransferase (EC 6.3.4.21). Genes: SAMN04488113_11239 (A0A1H6SRZ2)
  5-phospho-alpha-D-ribose 1-diphosphate + nicotinate + ATP + H2O = nicotinate beta-D-ribonucleotide + ADP + phosphate + diphosphate [RHEA:36163]

Sub-pathway: deamido-NAD(+) from nicotinate D-ribonucleotide
Step 1 of 1: nicotinate-nucleotide adenylyltransferase (EC 2.7.7.18). Genes: nadD (SAMN04488113_1236, A0A1H6U127)
  nicotinate beta-D-ribonucleotide + ATP + H(+) = deamido-NAD(+) + diphosphate [RHEA:22860]

Sub-pathway: NAD(+) from deamido-NAD(+) (ammonia route)
Step 1 of 1: NAD(+) synthase (EC 6.3.1.5). Genes: nadE (SAMN04488113_11238, A0A1H6SXT7)
  deamido-NAD(+) + NH4(+) + ATP = AMP + diphosphate + NAD(+) + H(+) [RHEA:21188]

Pathway: NAD(+) biosynthesis (cofactor biosynthesis) in Alkalibacterium gilvum.
